Purine nucleoside salvage in Segniliparus rugosus ATCC BAA-974

Class: Purine metabolism. Proteins placed by automatic annotation (unreviewed entries).

Member: purine-nucleoside phosphorylase (EC 2.4.2.1). Genes: HMPREF9336_02988 (E5XU16)
  a purine 2'-deoxy-D-ribonucleoside + phosphate = a purine nucleobase + 2-deoxy-alpha-D-ribose 1-phosphate [RHEA:36431]
